Methionine biosynthesis in Chania multitudinisentens RB-25

Genome GCF_000520015.2 (Gammaproteobacteria); 8 of 10 orthologous groups present.

- ThrA, Homoserine dehydrogenase (COG0460; EC 1.1.1.3): Z042_RS04785 (WP_024913972.1, 811 aa), Z042_RS23530 (WP_024912048.1, 819 aa)
- MetA, Homoserine O-succinyltransferase (COG1897; EC 2.3.1.46): Z042_RS06210 (WP_024913373.1, 309 aa)
- MetC, Cystathionine gamma-synthase (COG0626; EC 2.5.1.48): Z042_RS00220 (WP_024913674.1, 366 aa), Z042_RS00850 (WP_024912466.1, 393 aa), Z042_RS03685 (WP_024912847.1, 396 aa), Z042_RS04780 (WP_024913973.1, 386 aa), Z042_RS07875 (WP_024911301.1, 396 aa)
- MET17, O-acetylhomoserine sulfhydrylase (COG2873; EC 2.5.1.49): Z042_RS13710 (WP_024914063.1, 425 aa)
- MetE, Methionine synthase II (cobalamin-independent) (COG0620; EC 2.1.1.14): Z042_RS02765 (WP_024912293.1, 763 aa)
- MetH1, Methionine synthase I (cobalamin-dependent), methyltransferase domain (COG0646; EC 2.1.1.13): Z042_RS06240 (WP_024913367.1, 1227 aa)
- MetH2, Methionine synthase I, cobalamin-binding domain (COG1410; EC 2.1.1.13): Z042_RS06240 (WP_024913367.1, 1227 aa)
- MetK, S-adenosylmethionine synthetase (COG0192; EC 2.5.1.6): Z042_RS08850 (WP_024909955.1, 384 aa)
Not found in this genome: MET2 (COG2021), MetK2 (COG1812)
